Organism: Xenopus tropicalis

Receptors in cell-cell communication lists:
1. egfr: listed by ConnectomeDB2025; inferred from the human pair; PMID 28440478
2. erbb2: listed by ConnectomeDB2025; inferred from the human pair; PMID 28440478
3. erbb3: listed by ConnectomeDB2025; inferred from the human pair; PMID 28440478
4. itga4: listed by ConnectomeDB2025; inferred from the human pair; PMID 18635536, 25398877
5. itga5: listed by ConnectomeDB2025; inferred from the human pair; PMID 25398877
6. itgav: listed by ConnectomeDB2025; inferred from the human pair; PMID 18635536, 25398877
7. itgb1: listed by ConnectomeDB2025; inferred from the human pair; PMID 18635536, 25398877
8. itgb3: listed by ConnectomeDB2025; inferred from the human pair; PMID 18635536, 25398877

Ligand: pla2g2d